Organism: Panicum hallii
Source: MapMan bin assignment (PLAZA 5.0)

Genes assigned to this bin (2):
- Pahal.1G003100
- Pahal.4G355200

MapMan bin: Protein biosynthesis > ribosome biogenesis > large ribosomal subunit (LSU) > LSU proteome > component RPL9
Identifier: 17.1.2.1.8
Parent bin: Protein biosynthesis > ribosome biogenesis > large ribosomal subunit (LSU) > LSU proteome
